Alginate biosynthesis in Pseudomonas saudiphocaensis

Class: Glycan biosynthesis. Proteins placed by automatic annotation (unreviewed entries).

Other members. Genes: algI (BN1079_00481, A0A078LKH1)
